Organism: Inhella inkyongensis. Proteins placed by automatic annotation (unreviewed entries).

Sub-pathway: 2-oxobutanoate from L-threonine
Step 1 of 1: threonine ammonia-lyase (EC 4.3.1.19). Genes: ilvA (HNQ51_000577, A0A840S369)
  L-threonine = 2-oxobutanoate + NH4(+) [RHEA:22108]

Sub-pathway: L-isoleucine from 2-oxobutanoate
Step 1 of 4: acetolactate synthase (EC 2.2.1.6). Genes: HNQ51_001014 (A0A840S512), HNQ51_001013 (A0A840S5D8), HNQ51_003199 (A0A840S8N2)
  2 pyruvate + H(+) = (2S)-2-acetolactate + CO2 [RHEA:25249]
Step 2 of 4: ketol-acid reductoisomerase (NADP(+)) (EC 1.1.1.86); ketol-acid reductoisomerase [NAD(P)(+)] (EC 1.1.1.383). Genes: ilvC (HNQ51_001015, A0A840S2G5)
  (2R)-2,3-dihydroxy-3-methylbutanoate + NADP(+) = (2S)-2-acetolactate + NADPH + H(+) [RHEA:22068]
  (2R,3R)-2,3-dihydroxy-3-methylpentanoate + NADP(+) = (S)-2-ethyl-2-hydroxy-3-oxobutanoate + NADPH + H(+) [RHEA:13493]
Step 3 of 4: dihydroxy-acid dehydratase (EC 4.2.1.9). Genes: ilvD (HNQ51_003428, A0A840S6L9)
  (2R)-2,3-dihydroxy-3-methylbutanoate = 3-methyl-2-oxobutanoate + H2O [RHEA:24809]
  (2R,3R)-2,3-dihydroxy-3-methylpentanoate = (S)-3-methyl-2-oxopentanoate + H2O [RHEA:27694]

Pathway: L-isoleucine biosynthesis (amino-acid biosynthesis) in Inhella inkyongensis.
